Cell cycle organisation > DNA replication > elongation > DNA polymerase delta complex > component POLD4
Hordeum vulgare, MapMan bin assignment (PLAZA 5.0)

Identifier: 13.2.3.2.4
Parent bin: Cell cycle organisation > DNA replication > elongation > DNA polymerase delta complex

Genes assigned to this bin (2):
- Horvu_MOREX_5H01G470200
- Horvu_MOREX_1H01G489100
